Pathway: Arginine and proline metabolism - Mangrovivirga cuniculi
KEGG pathway fpf00330
Organism: Mangrovivirga cuniculi (Prokaryotes > Bacteria > Bacteroidota > Mangrovivirga)
Projected from a reference pathway through KEGG orthologs, so not all of it need apply to this organism.
Class: Metabolism > Amino acid metabolism

## Proline metabolism (module M00972, complete in this genome)
1. L-Ornithine <=> L-Glutamate 5-semialdehyde. L-Ornithine + 2-Oxoglutarate <=> L-Glutamate 5-semialdehyde + L-Glutamate (R00667, EC 2.6.1.13). Catalysed by ornithine--oxo-acid transaminase: rocD (DCC35_01685).
2. L-Glutamate 5-semialdehyde <=> (S)-1-Pyrroline-5-carboxylate. L-Glutamate 5-semialdehyde <=> (S)-1-Pyrroline-5-carboxylate + H2O (R03314). Non-enzymatic.
3. (S)-1-Pyrroline-5-carboxylate <=> L-Proline. L-Proline + NAD+ <=> (S)-1-Pyrroline-5-carboxylate + NADH + H+ (R01248, EC 1.5.1.2). Catalysed by pyrroline-5-carboxylate reductase: proC (DCC35_09830). Alternatively: L-Proline + NADP+ <=> (S)-1-Pyrroline-5-carboxylate + NADPH + H+ (R01251, EC 1.5.1.2). Catalysed by pyrroline-5-carboxylate reductase: proC.
4. L-Proline => (S)-1-Pyrroline-5-carboxylate. L-Proline + Quinone <=> (S)-1-Pyrroline-5-carboxylate + Hydroquinone (R01253, EC 1.5.5.2). Catalysed by proline dehydrogenase: DCC35_04535.

## Polyamine biosynthesis, arginine => agmatine => putrescine => spermidine (module M00133, partly present)
1. L-Arginine => Agmatine. L-Arginine <=> Agmatine + CO2 (R00566, EC 4.1.1.19). Catalysed by arginine decarboxylase: DCC35_08055.
2. Agmatine => Putrescine. Agmatine + H2O <=> Putrescine + Urea (R01157, EC 3.5.3.11). Catalysed by agmatinase: DCC35_11205.
3. New starting compound: S-Adenosyl-L-methionine => S-Adenosylmethioninamine. Reaction R00178. No gene is listed for this step.
4. S-Adenosylmethioninamine + Putrescine => Spermidine. Reaction R01920. No gene is listed for this step.

## GABA biosynthesis, eukaryotes, putrescine => GABA (module M00135, partly present)
1. Putrescine => N-Acetylputrescine. Reaction R01156. No gene is listed for this step.
2. N-Acetylputrescine => N4-Acetylaminobutanal. N-Acetylputrescine + H2O + Oxygen <=> N4-Acetylaminobutanal + Ammonia + Hydrogen peroxide (R04025, EC 1.4.3.4). Catalysed by monoamine oxidase: DCC35_18265.
3. N4-Acetylaminobutanal => 4-Acetamidobutanoate. N4-Acetylaminobutanal + NAD+ + H2O <=> 4-Acetamidobutanoate + NADH + H+ (R05050, EC 1.2.1.3). Catalysed by aldehyde dehydrogenase (NAD+): DCC35_02750.
4. 4-Acetamidobutanoate => 4-Aminobutanoate. Reaction R01987. No gene is listed for this step.

## Further reactions
* L-Glutamate 5-semialdehyde => L-Glutamate. L-Glutamate 5-semialdehyde + NADP+ + H2O <=> L-Glutamate + NADPH + H+ (R13148, EC 1.2.1.88). Catalysed by 1-pyrroline-5-carboxylate dehydrogenase: pruA (DCC35_05575).
* L-Arginine => L-Ornithine. L-Arginine + H2O <=> L-Ornithine + Urea (R00551, EC 3.5.3.1). Catalysed by arginase: rocF (DCC35_08060).
* 4-Guanidinobutanamide => 4-Guanidinobutanoate. 4-Guanidinobutanamide + H2O <=> 4-Guanidinobutanoate + Ammonia (R03180, EC 3.5.1.4). Catalysed by amidase: DCC35_05135.
* 4-Aminobutyraldehyde => 4-Aminobutanoate. 4-Aminobutyraldehyde + NADP+ + H2O <=> 4-Aminobutanoate + NADPH + H+ (R01986, EC 1.2.1.3). Catalysed by aldehyde dehydrogenase (NAD+): DCC35_02750.
* 4-Aminobutyraldehyde => 4-Aminobutanoate. 4-Aminobutyraldehyde + NAD+ + H2O <=> 4-Aminobutanoate + NADH + H+ (R02549, EC 1.2.1.3). Catalysed by aldehyde dehydrogenase (NAD+): DCC35_02750.
* Agmatine => N1-[(S)-3-amino-3-carboxypropyl]agmatine. N1-[(S)-3-amino-3-carboxypropyl]agmatine + NADP+ + H2O <=> Agmatine + L-Aspartate 4-semialdehyde + NADPH + H+ (R13291, EC 1.5.1.55). Catalysed by carboxyaminopropylagmatine dehydrogenase: DCC35_11210.
* N1-[(S)-3-amino-3-carboxypropyl]agmatine => N1-(3-Aminopropyl)agmatine. N1-[(S)-3-amino-3-carboxypropyl]agmatine <=> N1-(3-Aminopropyl)agmatine + CO2 (R13284, EC 4.1.1.127). Catalysed by carboxyaminopropylagmatine decarboxylase: nspC (DCC35_11215).
* L-Glutamate 5-semialdehyde => L-Glutamate. L-Glutamate 5-semialdehyde + NAD+ + H2O <=> L-Glutamate + NADH + H+ (R00245, EC 1.2.1.88). Catalysed by 1-pyrroline-5-carboxylate dehydrogenase: pruA.
* (S)-1-Pyrroline-5-carboxylate => L-Glutamate. (S)-1-Pyrroline-5-carboxylate + NAD+ + 2 H2O <=> L-Glutamate + NADH + H+ (R00707, EC 1.2.1.88). Catalysed by 1-pyrroline-5-carboxylate dehydrogenase: pruA.
* L-1-Pyrroline-3-hydroxy-5-carboxylate => Hydroxyproline. Hydroxyproline + NAD+ <=> L-1-Pyrroline-3-hydroxy-5-carboxylate + NADH + H+ (R03291, EC 1.5.1.2). Catalysed by pyrroline-5-carboxylate reductase: proC.
* L-1-Pyrroline-3-hydroxy-5-carboxylate => Hydroxyproline. Hydroxyproline + NADP+ <=> L-1-Pyrroline-3-hydroxy-5-carboxylate + NADPH + H+ (R03293, EC 1.5.1.2). Catalysed by pyrroline-5-carboxylate reductase: proC.
* L-4-Hydroxyglutamate semialdehyde => L-erythro-4-Hydroxyglutamate. L-erythro-4-Hydroxyglutamate + NADH + H+ <=> L-4-Hydroxyglutamate semialdehyde + NAD+ + H2O (R05051, EC 1.2.1.88). Catalysed by 1-pyrroline-5-carboxylate dehydrogenase: pruA.
* L-erythro-4-Hydroxyglutamate => (4R)-4-Hydroxy-2-oxoglutarate. L-erythro-4-Hydroxyglutamate + 2-Oxoglutarate <=> (4R)-4-Hydroxy-2-oxoglutarate + L-Glutamate (R05052, EC 2.6.1.1). Catalysed by aspartate aminotransferase: DCC35_05810.
* L-1-Pyrroline-3-hydroxy-5-carboxylate => L-erythro-4-Hydroxyglutamate. L-1-Pyrroline-3-hydroxy-5-carboxylate + NAD+ + 2 H2O <=> L-erythro-4-Hydroxyglutamate + NADH + H+ (R04444, EC 1.2.1.88). Catalysed by 1-pyrroline-5-carboxylate dehydrogenase: pruA.
* L-1-Pyrroline-3-hydroxy-5-carboxylate => L-erythro-4-Hydroxyglutamate. L-1-Pyrroline-3-hydroxy-5-carboxylate + NADP+ + 2 H2O <=> L-erythro-4-Hydroxyglutamate + NADPH + H+ (R04445, EC 1.2.1.88). Catalysed by 1-pyrroline-5-carboxylate dehydrogenase: pruA.
* Peptide => L-Proline. Peptide + H2O <=> L-Proline + Peptide (R00135, EC 3.4.11.5). Catalysed by proline iminopeptidase: DCC35_18875, DCC35_19545, DCC35_19555.

## Modules complete in this genome
* Proline degradation, proline => glutamate (M00970)
* Proline metabolism (M00972)
